Glycerophospholipid metabolism in Kibdelosporangium aridum

Class: Membrane lipid metabolism. Proteins placed by automatic annotation (unreviewed entries).

Member: glycerol-3-phosphate dehydrogenase [NAD(P)(+)] (EC 1.1.1.94); glycerol-3-phosphate dehydrogenase (NAD(+)) (EC 1.1.1.8). Genes: gpsA (SAMN05661093_06675, A0A1Y5XXM9)
  sn-glycerol 3-phosphate + NAD(+) = dihydroxyacetone phosphate + NADH + H(+) [RHEA:11092]
  sn-glycerol 3-phosphate + NADP(+) = dihydroxyacetone phosphate + NADPH + H(+) [RHEA:11096]
